Pathway: Citrate cycle (TCA cycle) - Candidatus Nesciobacter abundans
KEGG pathway nabu00020
Organism: Candidatus Nesciobacter abundans (Prokaryotes > Bacteria > Alphaproteobacteria > Nesciobacter)
Genes are placed on KEGG's reference pathway by orthology. The organism may not use every step.
Only part of this genome's gene assignments is listed here.
Class: Metabolism > Carbohydrate metabolism

[Reactions]
* Enzyme N6-(dihydrolipoyl)lysine <=> Enzyme N6-(lipoyl)lysine. Enzyme N6-(dihydrolipoyl)lysine + NAD+ <=> Enzyme N6-(lipoyl)lysine + NADH + H+ (R07618, EC 1.8.1.4). Catalysed by dihydrolipoyl dehydrogenase: lpdA (FZC36_01985).
* Pyruvate + Thiamin diphosphate => 2-(alpha-Hydroxyethyl)thiamine diphosphate. Pyruvate + Thiamin diphosphate <=> 2-(alpha-Hydroxyethyl)thiamine diphosphate + CO2 (R00014, EC 1.2.4.1). Catalysed by pyruvate dehydrogenase E1 component subunit alpha: pdhA (FZC36_01530).
* 2-(alpha-Hydroxyethyl)thiamine diphosphate + Enzyme N6-(lipoyl)lysine <=> [Dihydrolipoyllysine-residue acetyltransferase] S-acetyldihydrolipoyllysine + Thiamin diphosphate (R03270, EC 1.2.4.1). Catalysed by pyruvate dehydrogenase E1 component subunit alpha: pdhA.
* [Dihydrolipoyllysine-residue acetyltransferase] S-acetyldihydrolipoyllysine <=> Acetyl-CoA + Enzyme N6-(dihydrolipoyl)lysine. Acetyl-CoA + Enzyme N6-(dihydrolipoyl)lysine <=> CoA + [Dihydrolipoyllysine-residue acetyltransferase] S-acetyldihydrolipoyllysine (R02569, EC 2.3.1.12). Catalysed by pyruvate dehydrogenase E2 component (dihydrolipoyllysine-residue acetyltransferase): FZC36_01540.
